Organism: Beta vulgaris subsp. vulgaris
Source: MapMan bin assignment (MapMan store resource 534)

Genes assigned to this bin (1):
- bv9_203680_pmyq

MapMan bin: RNA biosynthesis > DNA-dependent RNA polymerase complexes > RNA polymerase V complex > subunit NRPE4
Identifier: 15.1.5.4
Parent bin: RNA biosynthesis > DNA-dependent RNA polymerase complexes > RNA polymerase V complex
